assimilatory sulfate reduction II

Organism: Calotropis gigantea
Source: CgiganteaCyc enzyme list, placed on PMN pathways by enzyme name (computationally predicted pathway/genome database)

Identifier: SULFMETII-PWY
Synonyms: sulfur metabolism; sulfur assimilation
Pathway class: Assimilatory Sulfate Reduction
Linked pathways: adenosine 5'-phosphosulfate -> sulfate activation for sulfonation; hydrogen sulfide -> L-cysteine biosynthesis I
Evidence in the reference record: computational

Summary (from the reference record of this pathway):
Plants serve as nutritional sulfur sources for animals. In higher plants, sulfur metabolism starts with sulfate which is acquired from soil by plant roots. The uptake of sulfate into roots and subsequent transport to leaves are mediated by sulfate transporter(s). Sulfate must be reduced before it can be incorporated into organic compounds. The reduction of sulfate to sulfide involves several intermediates. First, sulfur is activated to APS (adenosine 5'-phosphosulfate). Next, the activated form, APS, enters either the reductive sulfate assimilation pathway involving APS reductase and sulfite reductase, or the sulfation pathway involving APS kinase. The sulfation pathway is a minor pathway for sulfate assimilation. Its product PAPS is used as a sulfuryl donor in sulfotransferase reactions where a sulfate group is added to an oxygen moiety to form a sulfate ester bond. One example is the biosynthesis of glucosinolates. In the reductive assimilation pathway, sulfide is incorporated into cysteine, and later into methionine (L-methionine biosynthesis II (plants)), which are the two major sulfur-containing organic compounds in plants. Interesting points of the pathway enzymes: OAS thiol-lyase (OAS-TL) and serine acetyltransferase (SAT) can form an enzyme complex and the formation of the complex is thought to play an important role in enzyme regulation. In the complex form, SAT activity is high, whereas OAS-TL activity is low. When the complex dissociates, SAT becomes inactive and OAS-TL is more active. The formation of the complex is regulated by the concentration of OAS (O-acetylserine) and sulfide, where OAS triggers the dissociation of the complex and sulfide counteracts the effect of OAS. When sulfur supply is available, the enzyme complex forms and more OAS accumulate by active SAT. OAS is subsequently converted to cysteine by free, unbound OAS-TL which is in excess supply in the cell. When the plant is under deficient sulfur supply, OAS accumulates as a result. OAS triggers the dissociation of the complex and SAT becomes inactive to ensure no additional OAS is generated. Regulation of the pathway: In addition to the above mentioned enzyme regulation mechanism, sulfate assimilation is developmentally regulated. The highest activities of sulfate assimilation enzymes are found in growing tissues including young leaves and root tips where there is a high demand for cysteine and metionine for protein biosynthesis. The pathway is also regulated by supply of the reductants, glutathione for APS reductase and ferredoxin for sulfite reductase. In photosynthetic leaves, photosynthesis is the ultimate source of electrons. In leaves, the activity of sulfite reductase was shown directly linked to circadian phasing. Gene expression of sulfate assimilation enzymes is also found induced by sulfur deficiency conditions, exposure of plants to heavy metals, and oxidative stress. See more in reviews[PMID 16307301].

Reactions in order:
1. H+ + sulfate + ATP => adenosine 5'-phosphosulfate + diphosphate (EC 2.7.7.4; SULFATE-ADENYLYLTRANS-RXN)
   enzyme: sulfate adenylyltransferase, encoded by CAL_G011646, CAL_G007876
2. adenosine 5'-phosphosulfate + 2 glutathione => 2 H+ + sulfite + AMP + glutathione disulfide (EC 1.8.4.9; 1.8.4.9-RXN)
   no enzyme is linked to this step in the database
3. sulfite + 6 reduced ferredoxin [iron-sulfur] cluster + 8 H+ => hydrogen sulfide + 6 oxidized ferredoxin [iron-sulfur] cluster + 3 H2O (EC 1.8.7.1; SULFITE-REDUCTASE-FERREDOXIN-RXN)
   enzyme: octaheme sulfite reductase, encoded by CAL_G018046

Genes (3): CAL_G011646, CAL_G007876, CAL_G018046
